Organism: Elstera litoralis. Proteins placed by automatic annotation (unreviewed entries).

Member: glucosamine-1-phosphate N-acetyltransferase (EC 2.3.1.157); UDP-N-acetylglucosamine diphosphorylase (EC 2.7.7.23). Genes: glmU (VZ95_01050, A0A0F3IW95)
  alpha-D-glucosamine 1-phosphate + acetyl-CoA = N-acetyl-alpha-D-glucosamine 1-phosphate + CoA + H(+) [RHEA:13725]
  N-acetyl-alpha-D-glucosamine 1-phosphate + UTP + H(+) = UDP-N-acetyl-alpha-D-glucosamine + diphosphate [RHEA:13509]
Member: UDP-3-O-(3-hydroxymyristoyl)glucosamine N-acyltransferase (EC 2.3.1.191). Genes: lpxD (VZ95_17520, A0A0F3IPJ5)
  a UDP-3-O-[(3R)-3-hydroxyacyl]-alpha-D-glucosamine + a (3R)-hydroxyacyl-[ACP] = a UDP-2-N,3-O-bis[(3R)-3-hydroxyacyl]-alpha-D-glucosamine + holo-[ACP] + H(+) [RHEA:53836]
Member: lipid-A-disaccharide synthase (EC 2.4.1.182). Genes: lpxB (VZ95_17745, A0A0F3INW1)
  a lipid X + a UDP-2-N,3-O-bis[(3R)-3-hydroxyacyl]-alpha-D-glucosamine = a lipid A disaccharide + UDP + H(+) [RHEA:67828]

Pathway: LPS lipid A biosynthesis (bacterial outer membrane biogenesis) in Elstera litoralis.
